Organism: Enterocloster lavalensis. Proteins placed by automatic annotation (unreviewed entries).

Member: phosphatidylglycerol--prolipoprotein diacylglyceryl transferase (EC 2.5.1.145). Genes: lgt (SAMN05216313_10323, A0A1I0CK21)
  L-cysteinyl-[prolipoprotein] + a 1,2-diacyl-sn-glycero-3-phospho-(1'-sn-glycerol) = an S-1,2-diacyl-sn-glyceryl-L-cysteinyl-[prolipoprotein] + sn-glycerol 1-phosphate + H(+) [RHEA:56712]

Pathway: lipoprotein biosynthesis (diacylglyceryl transfer) (protein modification) in Enterocloster lavalensis.
